A KEGG organism pathway
Organism: Bradyrhizobium oligotrophicum (Prokaryotes > Bacteria > Alphaproteobacteria > Bradyrhizobium)
Derived from the reference map by orthology, which does not show that the pathway is active here.

[Reaction sequence 1]
Step 1: L-Glutamate => N-Acetyl-L-glutamate. Acetyl-CoA + L-Glutamate <=> CoA + N-Acetyl-L-glutamate (R00259, EC 2.3.1.1). Catalysed by glutamate N-acetyltransferase / amino-acid N-acetyltransferase: S58_70530.
Step 2: N-Acetyl-L-glutamate => N-Acetyl-L-glutamate 5-phosphate. ATP + N-Acetyl-L-glutamate <=> ADP + N-Acetyl-L-glutamate 5-phosphate (R02649, EC 2.7.2.8). Catalysed by acetylglutamate kinase: S58_68370.
Step 3: N-Acetyl-L-glutamate 5-phosphate => N-Acetyl-L-glutamate 5-semialdehyde. N-Acetyl-L-glutamate 5-semialdehyde + Orthophosphate + NADP+ <=> N-Acetyl-L-glutamate 5-phosphate + NADPH + H+ (R03443, EC 1.2.1.38). Catalysed by N-acetyl-gamma-glutamyl-phosphate reductase: S58_11280, S58_27530, S58_37160.
Step 4: N-Acetyl-L-glutamate 5-semialdehyde => N-Acetylornithine. N-Acetylornithine + 2-Oxoglutarate <=> N-Acetyl-L-glutamate 5-semialdehyde + L-Glutamate (R02283, EC 2.6.1.11). Catalysed by acetylornithine/N-succinyldiaminopimelate aminotransferase: S58_06800, S58_38340.
Step 5: N-Acetylornithine => L-Ornithine. N-Acetylornithine + H2O <=> Acetate + L-Ornithine (R00669, EC 3.5.1.16). Catalysed by acetylornithine deacetylase: S58_40770, S58_41090, S58_43050. Alternatively: N-Acetylornithine + L-Glutamate <=> L-Ornithine + N-Acetyl-L-glutamate (R02282, EC 2.3.1.35). Catalysed by glutamate N-acetyltransferase / amino-acid N-acetyltransferase: S58_70530.

[Reaction sequence 2]
Step 1: Carbamoyl phosphate + L-Ornithine => L-Citrulline. Carbamoyl phosphate + L-Ornithine <=> Orthophosphate + L-Citrulline (R01398, EC 2.1.3.3). Catalysed by ornithine carbamoyltransferase: S58_06810.
Step 2: L-Citrulline + L-Aspartate => N-(L-Arginino)succinate. ATP + L-Citrulline + L-Aspartate <=> AMP + Diphosphate + N-(L-Arginino)succinate (R01954, EC 6.3.4.5). Catalysed by argininosuccinate synthase: S58_02540.
Step 3: N-(L-Arginino)succinate => L-Arginine + Fumarate. N-(L-Arginino)succinate <=> Fumarate + L-Arginine (R01086, EC 4.3.2.1). Catalysed by argininosuccinate lyase: S58_11250.

[Reaction sequence 3 (genes listed for only part of it)]
Step 1: Ammonia => L-Glutamine. ATP + L-Glutamate + Ammonia <=> ADP + Orthophosphate + L-Glutamine (R00253, EC 6.3.1.2). Catalysed by glutamine synthetase: S58_08000, S58_33860, S58_40990.
Step 2: L-Glutamine => Carbamoyl phosphate. 2 ATP + L-Glutamine + HCO3- + H2O <=> 2 ADP + Orthophosphate + L-Glutamate + Carbamoyl phosphate (R00575, EC 6.3.5.5). Catalysed by carbamoyl-phosphate synthase large subunit: S58_13560; carbamoyl-phosphate synthase small subunit: S58_13650.
Step 3: Carbamoyl phosphate => L-Citrulline. Reaction R01398 (S58_06810), as in step 1 of reaction sequence 2.
Step 4: L-Citrulline => N-(L-Arginino)succinate. Reaction R01954 (S58_02540), as in step 2 of reaction sequence 2.
Step 5: N-(L-Arginino)succinate => L-Arginine. Reaction R01086 (S58_11250), as in step 3 of reaction sequence 2.
Step 6: L-Arginine => CO2 + Ammonia. Reaction R13308. No gene is listed for this step.

[Further reactions]
- N-Acetyl-L-citrulline => L-Citrulline. N-Acetyl-L-citrulline + H2O <=> Acetate + L-Citrulline (R09107, EC 3.5.1.16). Catalysed by acetylornithine deacetylase: S58_40770, S58_41090, S58_43050.
- L-Arginine => L-Ornithine + Urea. L-Arginine + H2O <=> L-Ornithine + Urea (R00551, EC 3.5.3.1). Catalysed by arginase: S58_23780.
- L-Glutamate <=> Ammonia. L-Glutamate + NAD+ + H2O <=> 2-Oxoglutarate + Ammonia + NADH + H+ (R00243, EC 1.4.1.3). Catalysed by glutamate dehydrogenase (NAD(P)+): S58_51180.
- L-Glutamate <=> Ammonia. L-Glutamate + NADP+ + H2O <=> 2-Oxoglutarate + Ammonia + NADPH + H+ (R00248, EC 1.4.1.3). Catalysed by glutamate dehydrogenase (NAD(P)+): S58_51180.
- L-Glutamine => Ammonia. L-Glutamine + H2O <=> L-Glutamate + Ammonia (R00256, EC 3.5.1.2, 6.3.5.5). Catalysed by glutaminase: S58_44890; carbamoyl-phosphate synthase large subunit: S58_13560; carbamoyl-phosphate synthase small subunit: S58_13650; phosphoribosylformylglycinamidine synthase subunit PurQ / glutaminase: S58_48410.
- Urea-1-carboxylate => CO2. Urea-1-carboxylate + H2O <=> 2 CO2 + 2 Ammonia (R00005, EC 3.5.1.54). Catalysed by allophanate hydrolase: S58_06490.
- Urea => Ammonia + HCO3-. Urea + 2 H2O <=> HCO3- + 2 Ammonia (R13420, EC 3.5.1.5). Catalysed by urease subunit alpha: ureA (S58_35720), S58_65870; urease subunit beta: S58_65890; urease subunit gamma: S58_65900; urease subunit gamma/beta: S58_35710.
- 2-Oxoglutarate => L-Glutamate. L-Aspartate + 2-Oxoglutarate <=> Oxaloacetate + L-Glutamate (R00355, EC 2.6.1.1). Catalysed by aspartate aminotransferase: S58_61440.

[Compounds on the reference map, across all species]
CO2; Ammonia; L-Glutamate; 2-Oxoglutarate; L-Aspartate; L-Arginine; L-Glutamine; L-Ornithine; Urea; Fumarate; Carbamoyl phosphate; L-Citrulline; N-Acetylornithine; N-Acetyl-L-glutamate; Urea-1-carboxylate; N-Acetyl-L-glutamate 5-semialdehyde; N-(L-Arginino)succinate; N-Acetyl-L-glutamate 5-phosphate; N-Acetyl-L-citrulline; LysW-L-glutamate; LysW-L-glutamyl 5-phosphate; LysW-L-glutamate 5-semialdehyde; LysW-L-ornithine

The pathway described above: Arginine biosynthesis - Bradyrhizobium oligotrophicum
KEGG pathway aol00220
Class: Metabolism > Amino acid metabolism

[Modules complete in this genome]
- Ornithine biosynthesis, glutamate => ornithine (M00028)
- Arginine biosynthesis, ornithine => arginine (M00844)

[Related pathways]
- Citrate cycle (TCA cycle); Pyrimidine metabolism; Alanine, aspartate and glutamate metabolism; Arginine and proline metabolism; D-Amino acid metabolism; Nitrogen metabolism
